L-isoleucine biosynthesis in Corynebacterium glyciniphilum AJ 3170

Class: Amino-acid biosynthesis. Proteins placed by automatic annotation (unreviewed entries).

Sub-pathway: 2-oxobutanoate from L-threonine
Step 1 of 1: threonine ammonia-lyase (EC 4.3.1.19). Genes: ilvA (CGLY_06825, X5E8R9)
  L-threonine = 2-oxobutanoate + NH4(+) [RHEA:22108]

Sub-pathway: L-isoleucine from 2-oxobutanoate
Step 1 of 4: acetolactate synthase (EC 2.2.1.6). Genes: ilvN (CGLY_06985, X5DT65), CGLY_01640 (X5E7Y8), ilvB (CGLY_06980, X5EB50)
  2 pyruvate + H(+) = (2S)-2-acetolactate + CO2 [RHEA:25249]
Step 2 of 4: ketol-acid reductoisomerase (NADP(+)) (EC 1.1.1.86); ketol-acid reductoisomerase [NAD(P)(+)] (EC 1.1.1.383). Genes: ilvC (CGLY_06990, X5DL68)
  (2R)-2,3-dihydroxy-3-methylbutanoate + NADP(+) = (2S)-2-acetolactate + NADPH + H(+) [RHEA:22068]
  (2R,3R)-2,3-dihydroxy-3-methylpentanoate + NADP(+) = (S)-2-ethyl-2-hydroxy-3-oxobutanoate + NADPH + H(+) [RHEA:13493]
Step 3 of 4: dihydroxy-acid dehydratase (EC 4.2.1.9). Genes: ilvD (CGLY_06965, X5DL66), ilvD1 (CGLY_05295, X5DS73)
  (2R,3R)-2,3-dihydroxy-3-methylpentanoate = (S)-3-methyl-2-oxopentanoate + H2O [RHEA:27694]
  (2R)-2,3-dihydroxy-3-methylbutanoate = 3-methyl-2-oxobutanoate + H2O [RHEA:24809]
Step 4 of 4: branched-chain-amino-acid transaminase (EC 2.6.1.42). Genes: ilvE (CGLY_09905, X5ECU3)
  L-isoleucine + 2-oxoglutarate = (S)-3-methyl-2-oxopentanoate + L-glutamate [RHEA:24801]
  L-valine + 2-oxoglutarate = 3-methyl-2-oxobutanoate + L-glutamate [RHEA:24813]
  L-leucine + 2-oxoglutarate = 4-methyl-2-oxopentanoate + L-glutamate [RHEA:18321]
